Organism: Martelella lutilitoris. Proteins placed by automatic annotation (unreviewed entries).

Sub-pathway: AMP from ADP
Step 1 of 1: adenylate kinase (EC 2.7.4.3). Genes: adk (FF124_10280, A0A5C4JRD0)
  AMP + ATP = 2 ADP [RHEA:12973]

Sub-pathway: AMP from adenine
Step 1 of 1: adenine phosphoribosyltransferase (EC 2.4.2.7). Genes: apt (FF124_04930, A0A5C4JW05)
  AMP + diphosphate = 5-phospho-alpha-D-ribose 1-diphosphate + adenine [RHEA:16609]

Pathway: AMP biosynthesis via salvage pathway (purine metabolism) in Martelella lutilitoris.
